Organism: Corynebacterium pelargi. Proteins placed by automatic annotation (unreviewed entries).

Sub-pathway: (R)-pantoate from 3-methyl-2-oxobutanoate
Step 1 of 2: 3-methyl-2-oxobutanoate hydroxymethyltransferase (EC 2.1.2.11). Genes: panB (CPELA_10960, A0A410WBX3)
  (6R)-5,10-methylene-5,6,7,8-tetrahydrofolate + 3-methyl-2-oxobutanoate + H2O = 2-dehydropantoate + (6S)-5,6,7,8-tetrahydrofolate [RHEA:11824]

Sub-pathway: beta-alanine from L-aspartate
Step 1 of 1: aspartate 1-decarboxylase (EC 4.1.1.11). Genes: panD (CPELA_09355, A0A410WB19)
  L-aspartate + H(+) = beta-alanine + CO2 [RHEA:19497]

Sub-pathway: (R)-pantothenate from (R)-pantoate and beta-alanine
Step 1 of 1: pantoate--beta-alanine ligase (AMP-forming) (EC 6.3.2.1). Genes: panC1 (CPELA_01640, A0A410W729), panC2 (CPELA_10965, A0A410WBW0)
  (R)-pantoate + beta-alanine + ATP = (R)-pantothenate + AMP + diphosphate + H(+) [RHEA:10912]

Pathway: (R)-pantothenate biosynthesis (cofactor biosynthesis) in Corynebacterium pelargi.
